Organism: Rummeliibacillus stabekisii. Proteins placed by automatic annotation (unreviewed entries).

Sub-pathway: (4-hydroxyphenyl)pyruvate from prephenate (NAD(+) route)
Step 1 of 1: prephenate dehydrogenase (EC 1.3.1.12). Genes: ATY39_03820 (A0A143HAU3)
  prephenate + NAD(+) = 3-(4-hydroxyphenyl)pyruvate + CO2 + NADH [RHEA:13869]

Pathway: L-tyrosine biosynthesis (amino-acid biosynthesis) in Rummeliibacillus stabekisii.
